(1,4)-β-D-xylan degradation

Organism: Nelumbo nucifera
Source: SacredlotusCyc enzyme list, placed on PMN pathways by enzyme name (computationally predicted pathway/genome database)

Identifier: PWY-6717
Pathway class: Glycan Degradation; Xylan Degradation
Evidence in the reference record: computational

Summary (from the reference record of this pathway):
Xylan is found in the cell walls of plants and some green and red algae, and is the major constituent of hemicellulose. By far the more common type of xylan is a (1→4)-β-D-xylan, a linear polymer of β-D-xylopyranose residues linked by (1→4) glycosidic bonds. This polysaccharide backbone is often decorated by additional sugars, forming complex polymers such as arabinoxylan and glucuronoxylan. Arabinoxylans have been identified in wheat, rye, barley, oat, rice, sorghum, as well as in some other plants: pangola grass, bamboo shoots and rye grass. Glucuronoxylans and glucuronoarabinoxylans are located mainly in the secondary wall and function as an adhesive by forming covalent and non-covalent bonds with lignin, cellulose and other polymers essential to the integrity of the cell wall. Angiosperm (hardwood) glucuronoxylans also have a high rate of substitution (70–80%) by acetyl groups, at position 2 and/or 3 of the β-D-xylopyranosyl The degradation of cell wall is immensely important in industrial production as a supplement in animal feed, food and beverages, textiles, bleaching and production of biofuels. The main enzymes involved in xylan degradation are the xylanases. These enzymes are produced mainly by microorganisms that break down plant cell walls, but are also present in marine algae, protozoans, crustaceans, insects, snails and seeds of land plants [PMID 9118232]. The principle source of xylanases for the industry are filamentous fungi, since they secrete these enzymes into the medium and their xylanase levels are very high [PMID 15944805]. In recent years there has been a focus on xylanases from extremophiles that can withstand high temperatures and extreme pH found during industrial processes [PMID 21120468]. Due to the complex structure of xylan polymers, degradation requires a number of different types of enzymes working in tandem. These include endoxylanases (EC 3.2.1.8, endo-1,4-β-xylanase; EC 3.2.1.136, glucuronoarabinoxylan endo-1,4-β-xylanase), β-xylosidases (EC 3.2.1.156, oligosaccharide reducing-end xylanase; EC 3.2.1.37, xylan 1,4-β-xylosidase), ferulate esterases (EC 3.1.1.73), acetylxylan esterases (EC 3.1.1.72), α-glucuronidases (EC 3.2.1.139), arabinases (EC 3.2.1.99 and arabinofuranosidases (EC 3.2.1.55).

Reaction steps:
1. a (1→4)-β-D-xylan + n H2O => n (1->4)-β-D-xylan oligosaccharide (EC 3.2.1.8; 3.2.1.8-RXN)
   enzyme: endo-1,4-beta-xylanase, encoded by LOC104609537, LOC104609779, LOC104609786, LOC104599608, LOC104589125, LOC104590040, LOC104596787
2. a (1->4)-β-D-xylan oligosaccharide + n H2O => n β-D-xylopyranose (EC 3.2.1.37; 3.2.1.37-RXN)
   no enzyme is linked to this step in the database

Genes (7): LOC104609537, LOC104609779, LOC104609786, LOC104599608, LOC104589125, LOC104590040, LOC104596787
